L-methionine biosynthesis via salvage pathway in Entomoplasma ellychniae

Class: Amino-acid biosynthesis. Proteins placed by automatic annotation (unreviewed entries).

Other members. Genes: mtn (EELLY_v1c01950, A0A8E2UAL3)
